Amino acid metabolism > glutamate group amino acid biosynthesis > glutamate-derived amino acids > arginine
Lotus japonicus, MapMan bin assignment (MapMan store resource 543)

Identifier: 4.1.1.2
Parent bin: Amino acid metabolism > glutamate group amino acid biosynthesis > glutamate-derived amino acids
Child terms with annotated genes: Amino acid metabolism > glutamate group amino acid biosynthesis > glutamate-derived amino acids > arginine > carbamoyl phosphate synthetase heterodimer (2); Amino acid metabolism > glutamate group amino acid biosynthesis > glutamate-derived amino acids > arginine > ornithine carbamoyltransferase (2); Amino acid metabolism > glutamate group amino acid biosynthesis > glutamate-derived amino acids > arginine > argininosuccinate synthetase (6); Amino acid metabolism > glutamate group amino acid biosynthesis > glutamate-derived amino acids > arginine > argininosuccinate lyase (1); Amino acid metabolism > glutamate group amino acid biosynthesis > glutamate-derived amino acids > arginine > arginine and ornithine transporter (BAC) (1)

Amino acid metabolism > glutamate group amino acid biosynthesis > glutamate-derived amino acids > arginine > carbamoyl phosphate synthetase heterodimer (2):
lotjagi1g1v0315900, lotjagi3g1v0161000

Amino acid metabolism > glutamate group amino acid biosynthesis > glutamate-derived amino acids > arginine > ornithine carbamoyltransferase (2):
- lotjagi1g1v0420900
- lotjagi5g1v0014100

Amino acid metabolism > glutamate group amino acid biosynthesis > glutamate-derived amino acids > arginine > argininosuccinate synthetase (6):
- lotjagi1g1v0236700
- lotjagi1g1v0237200
- lotjagi1g1v0527800
- lotjagi1g1v0607700
- lotjagi2g1v0122200
- lotjagi4g1v0223000

Amino acid metabolism > glutamate group amino acid biosynthesis > glutamate-derived amino acids > arginine > argininosuccinate lyase (1):
lotjagi1g1v0346000

Amino acid metabolism > glutamate group amino acid biosynthesis > glutamate-derived amino acids > arginine > arginine and ornithine transporter (BAC) (1):
lotjagi4g1v0058500
